MapMan bin: Protein homeostasis > ubiquitin-proteasome system > membrane-associated protein degradation > chloroplast-associated protein degradation (CHLORAD) > E3 ubiquitin protein ligase (SP1)
Species: Asparagus officinalis
Database: MapMan bin assignment (PLAZA 5.0)
Identifier: 19.2.4.3.1
Parent bin: Protein homeostasis > ubiquitin-proteasome system > membrane-associated protein degradation > chloroplast-associated protein degradation (CHLORAD)

Genes assigned to this bin (1):
- evm.TU.AsparagusV1_08.3230.V1.1
